# Lipid metabolism > phytosterol metabolism > plant sterol pathway

Organism: Solanum lycopersicum
Source: MapMan bin assignment (MapMan store resource 539)

Lipid metabolism > phytosterol metabolism > plant sterol pathway > sterol C-24 methyltransferase (5):
- Solyc05g008680
- LOC101247376 (24-methylenesterol C-methyltransferase 2)
- LOC101252433 (cycloartenol-C-24-methyltransferase 1)
- LOC101243835 (24-methylenesterol C-methyltransferase 2)
- Solyc10g080150

Lipid metabolism > phytosterol metabolism > plant sterol pathway > obtusifoliol 14-alpha demethylase (1):
CYP51

Lipid metabolism > phytosterol metabolism > plant sterol pathway > sterol delta14 reductase (1):
HYD2

Lipid metabolism > phytosterol metabolism > plant sterol pathway > sterol delta8-delta7 isomerase (1):
HYD1

Lipid metabolism > phytosterol metabolism > plant sterol pathway > delta7-sterol C-5 desaturase (3):
LOC101256156, C5-SD, Solyc02g086190

Lipid metabolism > phytosterol metabolism > plant sterol pathway > sterol delta7 reductase (2):
DWF5-2, LOC101248602

Lipid metabolism > phytosterol metabolism > plant sterol pathway > sterol delta24 reductase (2):
- SSR2 (succinic semialdehyde reductase isoform2)
- LOC543937 (sterol side chain reductase)

Lipid metabolism > phytosterol metabolism > plant sterol pathway > cyclopropylsterol isomerase (CPI) (1):
- CPI (cyclopropyl isomerase)

Lipid metabolism > phytosterol metabolism > plant sterol pathway > sterol C-22 desaturase (1):
CYP710A11

Identifier: 5.5.1
Parent bin: Lipid metabolism > phytosterol metabolism
Child terms with annotated genes: Lipid metabolism > phytosterol metabolism > plant sterol pathway > sterol C-24 methyltransferase (5); Lipid metabolism > phytosterol metabolism > plant sterol pathway > obtusifoliol 14-alpha demethylase (1); Lipid metabolism > phytosterol metabolism > plant sterol pathway > sterol delta14 reductase (1); Lipid metabolism > phytosterol metabolism > plant sterol pathway > sterol delta8-delta7 isomerase (1); Lipid metabolism > phytosterol metabolism > plant sterol pathway > delta7-sterol C-5 desaturase (3); Lipid metabolism > phytosterol metabolism > plant sterol pathway > sterol delta7 reductase (2); Lipid metabolism > phytosterol metabolism > plant sterol pathway > sterol delta24 reductase (2); Lipid metabolism > phytosterol metabolism > plant sterol pathway > cyclopropylsterol isomerase (CPI) (1); Lipid metabolism > phytosterol metabolism > plant sterol pathway > sterol C-22 desaturase (1)
